D-ribose degradation in Saccharomonospora glauca K62

Class: Carbohydrate metabolism. Proteins placed by automatic annotation (unreviewed entries).

Sub-pathway: D-ribose 5-phosphate from beta-D-ribopyranose
Step 2 of 2: ribokinase (EC 2.7.1.15). Genes: rbsK (SacglDRAFT_04360, I1D8B3)
  D-ribose + ATP = D-ribose 5-phosphate + ADP + H(+) [RHEA:13697]
